Organism: Geodermatophilus telluris. Proteins placed by automatic annotation (unreviewed entries).

Sub-pathway: FAD from FMN
Step 1 of 1: FAD synthase (EC 2.7.7.2); riboflavin kinase (EC 2.7.1.26). Genes: SAMN05660690_0018 (A0A1G6HU58)
  FMN + ATP + H(+) = FAD + diphosphate [RHEA:17237]
  riboflavin + ATP = FMN + ADP + H(+) [RHEA:14357]

Pathway: FAD biosynthesis (cofactor biosynthesis) in Geodermatophilus telluris.
